Acetoin degradation in Planococcus versutus

Class: Ketone degradation. Proteins placed by automatic annotation (unreviewed entries).

Other members. Genes: I858_001545 (A0A1B1RXU4)
